L-histidine degradation into L-glutamate in Bos mutus

Class: Amino-acid degradation. Proteins placed by automatic annotation (unreviewed entries).

Sub-pathway: N-formimidoyl-L-glutamate from L-histidine
Step 2 of 3: urocanate hydratase (EC 4.2.1.49). Genes: E5288_WYG018287 (A0A6B0RZR3)
  4-imidazolone-5-propanoate = trans-urocanate + H2O [RHEA:13101]
Step 3 of 3: imidazolonepropionase (EC 3.5.2.7). Genes: E5288_WYG005875 (A0A6B0QTV3)
  4-imidazolone-5-propanoate + H2O = N-formimidoyl-L-glutamate [RHEA:23660]

Not placed at a step:
Other members. Genes: E5288_WYG010838 (A0A6B0R309)
